Pathway: Bile secretion - Cercocebus atys (sooty mangabey)
KEGG pathway caty04976
Organism: Cercocebus atys (sooty mangabey) (Eukaryotes > Animals > Mammals > Primates)
Genes are placed on KEGG's reference pathway by orthology. The organism may not use every step.
Class: Organismal Systems > Digestive system

Bile is a vital secretion, essential for digestion and absorption of fats and fat-soluble vitamins in the small intestine. Moreover, bile is an important route of elimination for excess cholesterol and many waste product, bilirubin, drugs and toxic compounds. Bile secretion depends on the function of membrane transport systems in hepatocytes and cholangiocytes and on the structural and functional integrity of the biliary tree. The hepatocytes generate the so-called primary bile in their canaliculi. Cholangiocytes modify the canalicular bile by secretory and reabsorptive processes as bile passes through the bile ducts. The main solutes in bile are bile acids, which stimulate bile secretion osmotically, as well as facilitate the intestinal absorption of dietary lipids by their detergent properties. Bile acids are also important signalling molecules. Through the activation of nuclear receptors, they regulate their own synthesis and transport rates.

[Interactions and regulation (reference wiring, genes placed by orthology)]
* Cholic acid/Chenodeoxycholate/Taurocholate binds NR1H4.
* NR1H4 binds RXRA.
* NR1H4 induces expression of NR0B2, ABCB11 and ABCC2.
* NR0B2 represses expression of CYP7A1, SLCO1A2 group (SLCO1A2, SLCO1B1, SLCO1B7, SLCO1B3) and SLC10A1.
* NR1H4 induces expression of ABCB4 and the complex of SLC51A + SLC51B.
* SCT activates SCTR.
* SCTR activates 105585318 [GNAS]/105585319 [GNAS].
* 105585318 [GNAS]/105585319 [GNAS] activates ADCY1 group (ADCY1, ADCY2, ADCY3, ADCY4, ADCY5, ADCY6, ADCY7, ADCY8, ADCY9).
* ADCY1 group activates 3',5'-Cyclic AMP.
* 3',5'-Cyclic AMP activates PRKACG/PRKACB/PRKACA.
* PRKACG/PRKACB/PRKACA activates CFTR.

[Genes]
* LDLR (105571287): low-density lipoprotein receptor [K12473]
* ADCY9 (105572097): adenylate cyclase type 9 isoform X1 [K08049; EC 4.6.1.1]
* CA2 (105572895): carbonic anhydrase 2 [K18245; EC 4.2.1.1]
* NR1H4 (105573330): bile acid receptor isoform X1 [K08537]
* SLC10A2 (105574423): ileal sodium/bile acid cotransporter [K14342]
* ABCC4 (105574482): multidrug resistance-associated protein 4 isoform X1 [K05673]
* SLC51A (105575119): organic solute transporter subunit alpha [K14360]
* SLC5A1 (105575764): sodium/glucose cotransporter 1 [K14158]
* ABCG2 (105576750): ATP-binding cassette sub-family G member 2 [K05681]
* EPHX1 (105576938): epoxide hydrolase 1 [K01253; EC 3.3.2.9]
* SCT (105577205): secretin [K05263]
* SLC22A8 (105577521): solute carrier family 22 member 8 isoform X1 [K08205]
* 105578500: UDP-glucuronosyltransferase 1-3-like [K00699; EC 2.4.1.17]
* 105578518: UDP-glucuronosyltransferase 1-1 isoform X1 [K00699; EC 2.4.1.17]
* ADCY3 (105578529): adenylate cyclase type 3 isoform X1 [K08043; EC 4.6.1.1]
* ABCC3 (105579709): canalicular multispecific organic anion transporter 2 [K05667]
* ABCB11 (105579758): bile salt export pump isoform X1 [K05664]
* ADCY6 (105580404): adenylate cyclase type 6 isoform X1 [K08046; EC 4.6.1.1]
* RXRA (105580532): retinoic acid receptor RXR-alpha isoform X1 [K08524]
* SLC22A1 (105581317): LOW QUALITY PROTEIN: solute carrier family 22 member 1 [K08198]
* ABCC2 (105581826): canalicular multispecific organic anion transporter 1 isoform X1 [K05666]
* ATP1B2 (105582250): sodium/potassium-transporting ATPase subunit beta-2 [K01540]
* FXYD2 (105582458): sodium/potassium-transporting ATPase subunit gamma isoform X1 [K01538]
* SLC10A1 (105582895): sodium/bile acid cotransporter [K14341]
* PRKACG (105584148): cAMP-dependent protein kinase catalytic subunit gamma [K04345; EC 2.7.11.11]
* CYP3A4 (105584402): cytochrome P450 3A8 isoform X1 [K17689; EC 1.14.13.32, 1.14.14.55, 1.14.14.56, 1.14.14.57, 1.14.14.73, 1.14.14.-]
* SLC4A2 (105584740): anion exchange protein 2 isoform X1 [K13855]
* SLCO1A2 (105585068): solute carrier organic anion transporter family member 1A2 isoform X1 [K03460]
* SLCO1B1 (105585071): solute carrier organic anion transporter family member 1B1 [K05043]
* SLCO1B7 (105585072): putative solute carrier organic anion transporter family member 1B7 [K05043]
* SLCO1B3 (105585073): solute carrier organic anion transporter family member 1B3 isoform X1 [K05043]
* 105585318: guanine nucleotide-binding protein G(s) subunit alpha [K04632]
* 105585319: guanine nucleotide-binding protein G(s) subunit alpha [K04632]
* AQP8 (105585870): aquaporin-8 [K09869]
* ADCY2 (105585972): adenylate cyclase type 2 isoform X1 [K08042; EC 4.6.1.1]
* SLC9A3 (105586008): sodium/hydrogen exchanger 3 isoform X1 [K12040]
* NCEH1 (105586082): neutral cholesterol ester hydrolase 1 isoform X1 [K14349; EC 3.1.1.-]
* ATP1B3 (105586350): sodium/potassium-transporting ATPase subunit beta-3 isoform X1 [K01540]
* SCTR (105588124): secretin receptor isoform X1 [K04588]
* ADCY1 (105588320): adenylate cyclase type 1 [K08041; EC 4.6.1.1]
* ADCY8 (105588369): adenylate cyclase type 8 isoform X1 [K08048; EC 4.6.1.1]
* ADCY7 (105588901): adenylate cyclase type 7 isoform X1 [K08047; EC 4.6.1.1]
* ATP1A2 (105589285): sodium/potassium-transporting ATPase subunit alpha-2 isoform X1 [K01539; EC 7.2.2.13]
* ATP1A4 (105589286): sodium/potassium-transporting ATPase subunit alpha-4 isoform X1 [K01539; EC 7.2.2.13]
* ADCY5 (105589787): adenylate cyclase type 5 isoform X1 [K08045; EC 4.6.1.1]
* 105590576: ATP-binding cassette, subfamily G (WHITE), member 8 (sterolin 2) [K05684]
* KCNN2 (105590682): small conductance calcium-activated potassium channel protein 2 isoform X1 [K04943]
* SCARB1 (105591023): scavenger receptor class B member 1 isoform X1 [K13885]
* SLC22A7 (105591394): solute carrier family 22 member 7 isoform X1 [K08204]
* AQP4 (105592627): aquaporin-4 [K09866]
* BAAT (105593023): bile acid-CoA:amino acid N-acyltransferase [K00659; EC 2.3.1.65, 3.1.2.27, 3.1.2.2]
* SLC27A5 (105593284): bile acyl-CoA synthetase isoform X1 [K08748; EC 6.2.1.7]
* PRKACB (105593561): cAMP-dependent protein kinase catalytic subunit beta isoform X1 [K04345; EC 2.7.11.11]
* SLC2A1 (105594650): solute carrier family 2, facilitated glucose transporter member 1 [K07299]
* SLC9A1 (105594911): sodium/hydrogen exchanger 1 [K05742]
* NR0B2 (105594917): nuclear receptor subfamily 0 group B member 2 [K08563]
* SULT2A1 (105595217): LOW QUALITY PROTEIN: bile salt sulfotransferase [K11822; EC 2.8.2.14]
* ABCB4 (105595522): multidrug resistance protein 3 isoform X1 [K05659; EC 7.6.2.2]
* ABCB1 (105595527): LOW QUALITY PROTEIN: multidrug resistance protein 1 [K05658; EC 7.6.2.2]
* UGT2B15 (105596103): UDP-glucuronosyltransferase 2B15 [K00699; EC 2.4.1.17]
* 105596104: UDP-glucuronosyltransferase 2B18 isoform X1 [K00699; EC 2.4.1.17]
* 105596105: UDP-glucuronosyltransferase 2B9-like [K00699; EC 2.4.1.17]
* 105596174: UDP-glucuronosyltransferase 2B33 isoform X1 [K00699; EC 2.4.1.17]
* UGT2B4 (105596175): UDP-glucuronosyltransferase 2B4 isoform X1 [K00699; EC 2.4.1.17]
* 105596177: UDP-glucuronosyltransferase 2B19 [K00699; EC 2.4.1.17]
* UGT2A3 (105596178): UDP-glucuronosyltransferase 2A3 [K00699; EC 2.4.1.17]
* UGT2A1 (105596183): UDP-glucuronosyltransferase 2A1 isoform X1 [K00699; EC 2.4.1.17]
* SLC4A4 (105596212): electrogenic sodium bicarbonate cotransporter 1 isoform X1 [K13575]
* AQP1 (105596213): aquaporin-1 isoform X1 [K09864]
* ATP1A1 (105596327): sodium/potassium-transporting ATPase subunit alpha-1 isoform X1 [K01539; EC 7.2.2.13]
* SLC4A5 (105596857): LOW QUALITY PROTEIN: electrogenic sodium bicarbonate cotransporter 4 [K13857]
* ABCG8 (105597078): ATP-binding cassette sub-family G member 8 isoform X1 [K05684]
* ABCG5 (105597080): ATP-binding cassette sub-family G member 5 isoform X1 [K05683]
* ATP1A3 (105598041): sodium/potassium-transporting ATPase subunit alpha-3 isoform X1 [K01539; EC 7.2.2.13]
* ATP1B4 (105598361): protein ATP1B4 isoform X1 [K01540]
* CFTR (105598482): cystic fibrosis transmembrane conductance regulator isoform X1 [K05031; EC 5.6.1.6]
* HMGCR (105599201): 3-hydroxy-3-methylglutaryl-Coenzyme A reductase isoform X1 [K00021; EC 1.1.1.34]
* ATP1B1 (105600169): sodium/potassium-transporting ATPase subunit beta-1 [K01540]
* ADCY4 (105600225): adenylate cyclase type 4 isoform X1 [K08044; EC 4.6.1.1]
* CYP7A1 (105600600): cholesterol 7-alpha-monooxygenase [K00489; EC 1.14.14.23]
* SLC51B (105601012): organic solute transporter subunit beta [K14361]
* AQP9 (105601092): aquaporin-9 [K09877]
* PRKACA (105601580): cAMP-dependent protein kinase catalytic subunit alpha [K04345; EC 2.7.11.11]

[Compounds on the reference map, across all species]
H2O; CO2; Acetyl-CoA; 2-Oxoglutarate; D-Glucose; Glutathione; H+; Choline; Cholesterol; Potassium cation; HCO3-; Spermidine; L-Carnitine; Urate; Bilirubin; Folate; 3',5'-Cyclic AMP; Prostaglandin E2; Prostaglandin F2alpha; Cholic acid; Cl-; Cortisol; Spermine; Serotonin; Salicylate; Phospholipid; 3',5'-Cyclic GMP; Sodium cation; Carbonic acid; Aspirin; Ouabain; Etoposide; Thyroxine; Pravastatin; Glycocholate; Methotrexate; Acetylcholine; Leukotriene B4; Leukotriene C4; 6-Mercaptopurine; Triiodothyronine; Chenodeoxycholate; Cholesterol ester; Estrone 3-sulfate; 1-Methylnicotinamide; beta-D-Glucuronoside; Taurolithocholate sulfate; Dopamine; Lithocholic acid; Deoxycholic acid; Dehydroepiandrosterone sulfate; Taurocholate; Microcystin LR; Taurochenodeoxycholate; Glycochenodeoxycholate; Estradiol-17beta 3-glucuronide; Penicillin G; Thromboxane B2; Quinine; Tetracycline; Rifampicin; Acetaminophen; Aciclovir; Cefazolin; Ceftizoxime; Digoxin; Fexofenadine; Fluvastatin; Indinavir; Lamivudine; Metformin; Valacyclovir; Valproic acid; Vinblastine; Zalcitabine; Zidovudine; Ritonavir; Paclitaxel; Tetraethylammonium; 5-FU; Levofloxacin; Cerivastatin; Estradiol-17beta 3-sulfate; Phalloidin; Ochratoxin A; Topotecan; Docetaxel anhydrous; Glucuronosyletoposide; Adefovir; 1-Methyl-4-phenylpyridinium; Sulfobromophthalein; BQ 123; Cephaloridine; Saquinavir mesylate; Cholecystokinin-8; Morphine-6-glucuronide; Morphine-3-glucuronide

[Related pathways]
* Primary bile acid biosynthesis; Endocytosis; Tight junction; Fat digestion and absorption
